Menaquinone biosynthesis in Roseovarius albus

Class: Quinol/quinone metabolism. Proteins placed by automatic annotation (unreviewed entries).

Sub-pathway: menaquinol from 1,4-dihydroxy-2-naphthoate
Step 2 of 2: demethylmenaquinone methyltransferase (EC 2.1.1.163); 2-methoxy-6-polyprenyl-1,4-benzoquinol methylase (EC 2.1.1.201). Genes: ubiE_4 (ROA7450_02777, A0A1X6ZL74)
  a 2-demethylmenaquinol + S-adenosyl-L-methionine = a menaquinol + S-adenosyl-L-homocysteine + H(+) [RHEA:42640]
  a 2-methoxy-6-(all-trans-polyprenyl)benzene-1,4-diol + S-adenosyl-L-methionine = a 5-methoxy-2-methyl-3-(all-trans-polyprenyl)benzene-1,4-diol + S-adenosyl-L-homocysteine + H(+) [RHEA:28286]
